Solute transport > carrier-mediated transport > APC superfamily > SulP family
Actinidia chinensis, MapMan bin assignment (PLAZA 5.0)

Identifier: 24.2.3.1
Parent bin: Solute transport > carrier-mediated transport > APC superfamily
Child terms with annotated genes: Solute transport > carrier-mediated transport > APC superfamily > SulP family > sulfate transporter (SULTR) (20); Solute transport > carrier-mediated transport > APC superfamily > SulP family > molybdate transporter (MOT) (2)

Solute transport > carrier-mediated transport > APC superfamily > SulP family > sulfate transporter (SULTR) (20):
Actinidia32760, Actinidia32976, Actinidia13853, Actinidia33158, Actinidia36664, Actinidia14978, Actinidia08469, Actinidia09412, Actinidia20347, Actinidia33157, Actinidia18532, Actinidia01800, Actinidia14977, Actinidia00794, Actinidia00792, Actinidia00257, Actinidia30748, Actinidia09113, Actinidia00793, Actinidia10298

Solute transport > carrier-mediated transport > APC superfamily > SulP family > molybdate transporter (MOT) (2):
- Actinidia14645
- Actinidia16009
